A KEGG organism pathway
Organism: Lodderomyces beijingensis (Eukaryotes > Fungi > Ascomycetes > Pichiomycetes)
Derived from the reference map by orthology, which does not show that the pathway is active here.

[Reactions]
- Cyanamide => Urea. Urea <=> Cyanamide + H2O (R00778, EC 4.2.1.69). Catalysed by cyanamide hydratase: LODBEIA_P44610 (92209657).
- Urea => Urea-1-carboxylate. ATP + Urea + HCO3- <=> ADP + Orthophosphate + Urea-1-carboxylate (R00774, EC 6.3.4.6). Catalysed by urea carboxylase / allophanate hydrolase: DUR1,2 (92207816).
- Urea-1-carboxylate => CO2. Urea-1-carboxylate + H2O <=> 2 CO2 + 2 Ammonia (R00005, EC 3.5.1.54). Catalysed by urea carboxylase / allophanate hydrolase: DUR1,2.

The pathway described above: Atrazine degradation - Lodderomyces beijingensis
KEGG pathway lbg00791
Class: Metabolism > Xenobiotics biodegradation and metabolism
